Pathway: Phenylalanine, tyrosine and tryptophan biosynthesis - Ketogulonicigenium vulgare Y25
KEGG pathway kvu00400
Organism: Ketogulonicigenium vulgare Y25 (Prokaryotes > Bacteria > Alphaproteobacteria > Ketogulonicigenium)
Projected from a reference pathway through KEGG orthologs, so not all of it need apply to this organism.
Class: Metabolism > Amino acid metabolism

## Shikimate pathway, phosphoenolpyruvate + erythrose-4P => chorismate (module M00022, complete in this genome)
1) Phosphoenolpyruvate + D-Erythrose 4-phosphate => 2-Dehydro-3-deoxy-D-arabino-heptonate 7-phosphate. Phosphoenolpyruvate + D-Erythrose 4-phosphate + H2O <=> 2-Dehydro-3-deoxy-D-arabino-heptonate 7-phosphate + Orthophosphate (R01826, EC 2.5.1.54). Catalysed by 3-deoxy-7-phosphoheptulonate synthase: EIO_1354.
2) 2-Dehydro-3-deoxy-D-arabino-heptonate 7-phosphate => 3-Dehydroquinate. 2-Dehydro-3-deoxy-D-arabino-heptonate 7-phosphate <=> 3-Dehydroquinate + Orthophosphate (R03083, EC 4.2.3.4). Catalysed by 3-dehydroquinate synthase: EIO_1082, aroB (EIO_3030).
3) 3-Dehydroquinate <=> 3-Dehydroshikimate. 3-Dehydroquinate <=> 3-Dehydroshikimate + H2O (R03084, EC 4.2.1.10). Catalysed by 3-dehydroquinate dehydratase II: EIO_0032, EIO_0552.
4) 3-Dehydroshikimate <=> Shikimate. Shikimate + NADP+ <=> 3-Dehydroshikimate + NADPH + H+ (R02413, EC 1.1.1.25). Catalysed by shikimate dehydrogenase: aroE (EIO_2756).
5) Shikimate => Shikimate 3-phosphate. ATP + Shikimate <=> ADP + Shikimate 3-phosphate (R02412, EC 2.7.1.71). Catalysed by shikimate kinase: aroK (EIO_1081).
6) Shikimate 3-phosphate <=> 5-O-(1-Carboxyvinyl)-3-phosphoshikimate. Phosphoenolpyruvate + Shikimate 3-phosphate <=> Orthophosphate + 5-O-(1-Carboxyvinyl)-3-phosphoshikimate (R03460, EC 2.5.1.19). Catalysed by 3-phosphoshikimate 1-carboxyvinyltransferase: EIO_0544.
7) 5-O-(1-Carboxyvinyl)-3-phosphoshikimate => Chorismate. 5-O-(1-Carboxyvinyl)-3-phosphoshikimate <=> Chorismate + Orthophosphate (R01714, EC 4.2.3.5). Catalysed by chorismate synthase: EIO_2835.

## Tryptophan biosynthesis, chorismate => tryptophan (module M00023, complete in this genome)
1) Chorismate => Anthranilate. Chorismate + Ammonia <=> Anthranilate + Pyruvate + H2O (R00985, EC 4.1.3.27). Catalysed by anthranilate synthase component I: trpE (EIO_1106); anthranilate synthase component II: trpG (EIO_1103). Alternatively: Chorismate + L-Glutamine <=> Anthranilate + Pyruvate + L-Glutamate (R00986, EC 4.1.3.27). Catalysed by anthranilate synthase component I: trpE; anthranilate synthase component II: trpG.
2) Anthranilate <=> N-(5-Phospho-D-ribosyl)anthranilate. N-(5-Phospho-D-ribosyl)anthranilate + Diphosphate <=> Anthranilate + 5-Phospho-alpha-D-ribose 1-diphosphate (R01073, EC 2.4.2.18). Catalysed by anthranilate phosphoribosyltransferase: trpD (EIO_1102).
3) N-(5-Phospho-D-ribosyl)anthranilate <=> 1-(2-Carboxyphenylamino)-1-deoxy-D-ribulose 5-phosphate (R03509, EC 5.3.1.24). Catalysed by phosphoribosylanthranilate isomerase: EIO_0726.
4) 1-(2-Carboxyphenylamino)-1-deoxy-D-ribulose 5-phosphate <=> Indoleglycerol phosphate. 1-(2-Carboxyphenylamino)-1-deoxy-D-ribulose 5-phosphate <=> Indoleglycerol phosphate + CO2 + H2O (R03508, EC 4.1.1.48). Catalysed by indole-3-glycerol phosphate synthase: trpC (EIO_1100).
5) Indoleglycerol phosphate <=> L-Tryptophan. L-Serine + Indoleglycerol phosphate <=> L-Tryptophan + D-Glyceraldehyde 3-phosphate + H2O (R02722, EC 4.2.1.20). Catalysed by tryptophan synthase alpha chain: EIO_0732; tryptophan synthase beta chain: EIO_0728.

## Phenylalanine biosynthesis, chorismate => phenylpyruvate => phenylalanine (module M00024, partly present)
1) Chorismate <=> Prephenate (R01715, EC 5.4.99.5). Catalysed by chorismate mutase: EIO_0086.
2) Prephenate => Phenylpyruvate. Prephenate <=> Phenylpyruvate + H2O + CO2 (R01373, EC 4.2.1.51). Catalysed by prephenate dehydratase: EIO_0897.
3) Phenylpyruvate <=> L-Phenylalanine. L-Phenylalanine + 2-Oxoglutarate <=> Phenylpyruvate + L-Glutamate (R00694, EC 2.6.1.1, 2.6.1.9). Catalysed by aspartate aminotransferase: EIO_1187, EIO_1890; aspartate aminotransferase: amt-2 (EIO_0503); histidinol-phosphate aminotransferase: hisC (EIO_0914), EIO_2209.

## Further reactions
* Prephenate <=> 3-(4-Hydroxyphenyl)pyruvate. Prephenate + NAD+ <=> 3-(4-Hydroxyphenyl)pyruvate + CO2 + NADH + H+ (R01728, EC 1.3.1.12). Catalysed by cyclohexadieny/prephenate dehydrogenase: EIO_0915.
* 3-(4-Hydroxyphenyl)pyruvate <=> L-Tyrosine. L-Tyrosine + 2-Oxoglutarate <=> 3-(4-Hydroxyphenyl)pyruvate + L-Glutamate (R00734, EC 2.6.1.1, 2.6.1.9). Catalysed by aspartate aminotransferase: EIO_1187, EIO_1890; aspartate aminotransferase: amt-2; histidinol-phosphate aminotransferase: hisC, EIO_2209.
* L-Arogenate => L-Tyrosine. L-Arogenate + NAD+ <=> L-Tyrosine + CO2 + NADH + H+ (R00732, EC 1.3.1.43). Catalysed by cyclohexadieny/prephenate dehydrogenase: EIO_0915.
* L-Arogenate => L-Phenylalanine. L-Arogenate <=> L-Phenylalanine + H2O + CO2 (R00691, EC 4.2.1.51). Catalysed by prephenate dehydratase: EIO_0897.
* 3-Dehydroshikimate => 3,4-Dihydroxybenzoate. 3-Dehydroshikimate <=> 3,4-Dihydroxybenzoate + H2O (R01627, EC 4.2.1.118). Catalysed by 3-dehydroshikimate dehydratase: EIO_0026.
* Shikimate <=> 3-Dehydroshikimate. Shikimate + NAD+ <=> 3-Dehydroshikimate + NADH + H+ (R06847, EC 1.1.1.24). Catalysed by quinate/shikimate dehydrogenase (NAD+): EIO_0027.
* Indoleglycerol phosphate <=> Indole. Indoleglycerol phosphate <=> Indole + D-Glyceraldehyde 3-phosphate (R02340, EC 4.2.1.20). Catalysed by tryptophan synthase alpha chain: EIO_0732; tryptophan synthase beta chain: EIO_0728.
* Indole => L-Tryptophan. L-Serine + Indole <=> L-Tryptophan + H2O (R00674, EC 4.2.1.20). Catalysed by tryptophan synthase alpha chain: EIO_0732; tryptophan synthase beta chain: EIO_0728.
* Quinate <=> 3-Dehydroquinate. Quinate + NAD+ <=> 3-Dehydroquinate + NADH + H+ (R01872, EC 1.1.1.24). Catalysed by quinate/shikimate dehydrogenase (NAD+): EIO_0027.

## Modules complete in this genome
* Shikimate pathway, phosphoenolpyruvate + erythrose-4P => chorismate (M00022)
* Tryptophan biosynthesis, chorismate => tryptophan (M00023)
